MapMan bin: Amino acid metabolism > biosynthesis > glutamate family > histidine > imidazoleglycerol-phosphate synthase
Species: Solanum lycopersicum
Database: MapMan bin assignment (PLAZA 5.0)
Identifier: 4.1.1.2.5
Parent bin: Amino acid metabolism > biosynthesis > glutamate family > histidine

Genes assigned to this bin (1):
- LOC101268295 (imidazole glycerol phosphate synthase hisHF, chloroplastic)
